Cell cycle organisation > mitosis and meiosis > sister chromatid separation > cohesin establishment
Setaria italica, MapMan bin assignment (PLAZA 5.0)

Identifier: 13.3.4.3
Parent bin: Cell cycle organisation > mitosis and meiosis > sister chromatid separation
Child terms with annotated genes: Cell cycle organisation > mitosis and meiosis > sister chromatid separation > cohesin establishment > cohesin cofactor (WAPL) (1); Cell cycle organisation > mitosis and meiosis > sister chromatid separation > cohesin establishment > cohesin cofactor (PDS5) (4); Cell cycle organisation > mitosis and meiosis > sister chromatid separation > cohesin establishment > N-acetyltransferase cohesin cofactor (CTF7) (1)

Cell cycle organisation > mitosis and meiosis > sister chromatid separation > cohesin establishment > cohesin cofactor (WAPL) (1):
- Seita.9G206200

Cell cycle organisation > mitosis and meiosis > sister chromatid separation > cohesin establishment > cohesin cofactor (PDS5) (4):
Seita.1G230900 Seita.4G126200 Seita.5G395000 Seita.7G156600

Cell cycle organisation > mitosis and meiosis > sister chromatid separation > cohesin establishment > N-acetyltransferase cohesin cofactor (CTF7) (1):
Seita.7G154600
